Selenocysteinyl-tRNA(Sec) biosynthesis in Rhodobacter ferrooxidans

Class: Aminoacyl-tRNA biosynthesis. Proteins placed by automatic annotation (unreviewed entries).

Sub-pathway: L-seryl-tRNA(Sec) from L-serine and tRNA(Sec)
Step 1 of 1: serine--tRNA ligase (EC 6.1.1.11). Genes: serS (Rsw2DRAFT_1178, C8RZF0)
  tRNA(Sec) + L-serine + ATP = L-seryl-tRNA(Sec) + AMP + diphosphate + H(+) [RHEA:42580]
  tRNA(Ser) + L-serine + ATP = L-seryl-tRNA(Ser) + AMP + diphosphate + H(+) [RHEA:12292]
